Protoheme biosynthesis in Roseinatronobacter bogoriensis subsp. barguzinensis

Class: Porphyrin-containing compound metabolism. Proteins placed by automatic annotation (unreviewed entries).

Sub-pathway: protoheme from protoporphyrin-IX
Step 1 of 1: protoporphyrin ferrochelatase (EC 4.98.1.1); coproporphyrin ferrochelatase (EC 4.99.1.9). Genes: hemH (BG454_16455, A0A2K8KJ17)
  heme b + 2 H(+) = protoporphyrin IX + Fe(2+) [RHEA:22584]
  Fe-coproporphyrin III + 2 H(+) = coproporphyrin III + Fe(2+) [RHEA:49572]
